Peroxisome - Staphylococcus warneri
KEGG pathway swa04146
Organism: Staphylococcus warneri (Prokaryotes > Bacteria > Bacilli > Staphylococcus)
Derived from the reference map by orthology, which does not show that the pathway is active here.
Class: Cellular Processes > Transport and catabolism

Genes
A284_10355: mevalonate kinase [K00869; EC 2.7.1.36]
A284_05320: isocitrate dehydrogenase [K00031; EC 1.1.1.42]
A284_06960: catalase [K03781; EC 1.11.1.6]
A284_05950: superoxide dismutase [K04564; EC 1.15.1.1]
